Organism: Litoreibacter albidus. Proteins placed by automatic annotation (unreviewed entries).

Member: 4-hydroxybenzoate polyprenyltransferase (EC 2.5.1.39). Genes: ubiA (SAMN04488001_2874, A0A1H3AGS9)
  all-trans-octaprenyl diphosphate + 4-hydroxybenzoate = 4-hydroxy-3-(all-trans-octaprenyl)benzoate + diphosphate [RHEA:27782]
Member: 2-methoxy-6-polyprenyl-1,4-benzoquinol methylase (EC 2.1.1.201); demethylmenaquinone methyltransferase (EC 2.1.1.163). Genes: ubiE (SAMN04488001_1545, A0A1H2VKN0)
  a 2-methoxy-6-(all-trans-polyprenyl)benzene-1,4-diol + S-adenosyl-L-methionine = a 5-methoxy-2-methyl-3-(all-trans-polyprenyl)benzene-1,4-diol + S-adenosyl-L-homocysteine + H(+) [RHEA:28286]
  a 2-demethylmenaquinol + S-adenosyl-L-methionine = a menaquinol + S-adenosyl-L-homocysteine + H(+) [RHEA:42640]
Member: 3-demethylubiquinol 3-O-methyltransferase (EC 2.1.1.64); 2-polyprenyl-6-hydroxyphenol methylase (EC 2.1.1.222). Genes: ubiG (SAMN04488001_1826, A0A1H2WFS5)
  a 3-demethylubiquinol + S-adenosyl-L-methionine = a ubiquinol + S-adenosyl-L-homocysteine + H(+) [RHEA:44380]
  a 3-(all-trans-polyprenyl)benzene-1,2-diol + S-adenosyl-L-methionine = a 2-methoxy-6-(all-trans-polyprenyl)phenol + S-adenosyl-L-homocysteine + H(+) [RHEA:31411]
Other members. Genes: SAMN04488001_0776 (A0A1H2SCX6), SAMN04488001_1544 (A0A1H2VJP9), SAMN04488001_3334 (A0A1H3C3Z2)

Pathway: ubiquinone biosynthesis (cofactor biosynthesis) in Litoreibacter albidus.
